Tetrahydrofolate interconversion in Rhodoferax lacus

Class: One-carbon metabolism. Proteins placed by automatic annotation (unreviewed entries).

Member: glycine hydroxymethyltransferase (EC 2.1.2.1). Genes: glyA (DIC66_19485, A0A3E1R754), glyA (DIC66_03080, A0A3E1RHM9)
  (6R)-5,10-methylene-5,6,7,8-tetrahydrofolate + glycine + H2O = (6S)-5,6,7,8-tetrahydrofolate + L-serine [RHEA:15481]
Member: methylenetetrahydrofolate reductase (NADH) (EC 1.5.1.54); methylenetetrahydrofolate reductase [NAD(P)H] (EC 1.5.1.20). Genes: DIC66_19570 (A0A3E1R7J1), DIC66_14555 (A0A3E1RA23)
  (6S)-5-methyl-5,6,7,8-tetrahydrofolate + NAD(+) = (6R)-5,10-methylene-5,6,7,8-tetrahydrofolate + NADH + H(+) [RHEA:19821]
Member: formate--tetrahydrofolate ligase (EC 6.3.4.3). Genes: fhs (DIC66_02445, A0A3E1RH98)
  (6S)-5,6,7,8-tetrahydrofolate + formate + ATP = (6R)-10-formyltetrahydrofolate + ADP + phosphate [RHEA:20221]
Member: methylenetetrahydrofolate dehydrogenase (NADP(+)) (EC 1.5.1.5); methenyltetrahydrofolate cyclohydrolase (EC 3.5.4.9). Genes: folD (DIC66_00795, A0A3E1RGT0)
  (6R)-5,10-methylene-5,6,7,8-tetrahydrofolate + NADP(+) = (6R)-5,10-methenyltetrahydrofolate + NADPH [RHEA:22812]
  (6R)-5,10-methenyltetrahydrofolate + H2O = (6R)-10-formyltetrahydrofolate + H(+) [RHEA:23700]
Member: methenyltetrahydrofolate cyclohydrolase (EC 3.5.4.9); methylenetetrahydrofolate dehydrogenase (NADP(+)) (EC 1.5.1.5). Genes: folD (DIC66_19510, A0A3E1R7N2)
  (6R)-5,10-methenyltetrahydrofolate + H2O = (6R)-10-formyltetrahydrofolate + H(+) [RHEA:23700]
  (6R)-5,10-methylene-5,6,7,8-tetrahydrofolate + NADP(+) = (6R)-5,10-methenyltetrahydrofolate + NADPH [RHEA:22812]
